# Cobalamin transport and metabolism - Acetobacter pasteurianus IFO 3283-07
KEGG pathway apu04980
Organism: Acetobacter pasteurianus IFO 3283-07 (Prokaryotes > Bacteria > Alphaproteobacteria > Acetobacter)
Derived from the reference map by orthology, which does not show that the pathway is active here.
Class: Organismal Systems > Digestive system

[Interactions and regulation (reference wiring, genes placed by orthology)]
  APA07_07140 [MMAB] activates Cob(II)alamin by binding.

[Genes]
  APA07_07140: cobalamin adenosyltransferase family protein [K00798; EC 2.5.1.17]
  APA07_24490: methionine synthase [K00548; EC 2.1.1.13]
